Nucleotide interconversion in Acetatifactor muris GP69
Subsystem of AGORA2 Acetatifactor muris GP69, a genome-scale metabolic model of Acetatifactor muris GP69, version 2.01. It holds 40 reactions and 30 genes.

1. Adenylate Kinase (ADK1), EC 2.7.4.3
   AMP + ATP <-> 2 ADP  (cytosol)
   Genes: BN2512_RS04865

2. Adenylate Cyclase (ADNCYC), EC 4.6.1.1
   ATP -> 3,5-cyclic AMP(1-) + Diphosphate  (cytosol)
   Genes: (BN2512_RS09990 or BN2512_RS17905) or (BN2512_RS09990 or BN2512_RS17905)

3. ADPribose Diphosphatase (ADPRDP), EC 3.6.1.13
   ADPribose + Water -> AMP + 2 proton + alpha-D-Ribose 5-phosphate  (cytosol)
   Genes: BN2512_RS00790

4. Adenylosuccinate Synthase (ADSS), EC 6.3.4.4
   L-aspartate + GTP + IMP -> N6-(1,2-Dicarboxyethyl)-AMP + GDP + 2 proton + hydrogenphosphate  (cytosol)
   Genes: BN2512_RS22710

5. 3, 5-Bisphosphate Nucleotidase (BPNT), EC 3.1.3.7, 3.1.3.97
   Water + adenosine 3,5-bismonophosphate(4-) -> AMP + hydrogenphosphate  (cytosol)

6. ATPcytidine 5-Phosphotransferase (CYTDK1), EC 2.7.1.213, 2.7.1.48
   ATP + Cytidine -> ADP + CMP + proton  (cytosol)
   Genes: BN2512_RS16630 or BN2512_RS16070

7. cytidine kinase (GTP) (CYTDK2), EC 2.7.1.213, 2.7.1.48
   Cytidine + GTP -> CMP + GDP + proton  (cytosol)
   Genes: BN2512_RS16630 or BN2512_RS16070

8. ITPcytidine 5-phosphotransferase (CYTDK3), EC 2.7.4.14
   Cytidine + ITP(3-) -> CMP + proton + IDP(3-)  (cytosol)
   Genes: BN2512_RS03200 or BN2512_RS02110 or BN2512_RS16920

9. Cytidylate Kinase (CMP) (CYTK1), EC 2.7.4.14, 2.7.4.25
   ATP + CMP <-> ADP + CDP  (cytosol)
   Genes: BN2512_RS02110 or BN2512_RS16920 or BN2512_RS03200

10. Cytidylate Kinase (dCMP) (CYTK2), EC 2.7.4.13, 2.7.4.14, 2.7.4.25
   ATP + dCMP <-> ADP + dCDP  (cytosol)
   Genes: BN2512_RS16920 or BN2512_RS02110 or BN2512_RS03200

11. Deoxyguanylate Kinase (dGMP:ATP) (DGK1), EC 2.7.4.12, 2.7.4.13, 2.7.4.8
   ATP + dGMP <-> ADP + dGDP  (cytosol)
   Genes: BN2512_RS21200 or BN2512_RS20385

12. DTMP Kinase (DTMPK), EC 2.7.4.12, 2.7.4.13, 2.7.4.9
   ATP + dTMP -> ADP + dTDP  (cytosol)

13. Nucleoside-Diphosphate Kinase (ATP:dTDP) (NDPK4), EC 2.7.4.6
   ATP + dTDP <-> ADP + dTTP  (cytosol)

14. Deoxyuridine Phosphorylase (DURIPP), EC 2.4.2.1, 2.4.2.2, 2.4.2.3, 2.4.2.4
   Deoxyuridine + hydrogenphosphate <-> 2-Deoxy-D-ribose 1-phosphate + uracil  (cytosol)
   Genes: BN2512_RS25150 or BN2512_RS17210

15. IMP Dehydrogenase (IMPD), EC 1.1.1.205
   Water + IMP + Nicotinamide adenine dinucleotide -> proton + Nicotinamide adenine dinucleotide - reduced + Xanthosine 5-phosphate  (cytosol)
   Genes: BN2512_RS12905 or BN2512_RS22825

16. GMP Synthase (GMPS2), EC 6.3.5.2
   ATP + L-glutamine + Water + Xanthosine 5-phosphate -> AMP + L-glutamate + GMP + 2 proton + Diphosphate  (cytosol)
   Genes: BN2512_RS19910 or BN2512_RS03655 or BN2512_RS19245 or BN2512_RS08780

17. Guanylate Kinase (GMP:ATP) (GK1), EC 2.7.4.8
   ATP + GMP <-> ADP + GDP  (cytosol)
   Genes: BN2512_RS20385 or BN2512_RS21200

18. guanylate kinase (GMPdATP) (GK2), EC 2.7.4.8
   dATP + GMP <-> dADP + GDP  (cytosol)
   Genes: BN2512_RS21200 or BN2512_RS20385

19. ATP:AMP Phosphotransferase Ec:2.7.4.11 (r0345)
   ATP + dAMP(2-) <-> ADP + dADP  (cytosol)
   Genes: BN2512_RS04865

20. 5-Nucleotidase (GMP) (NTD9), EC 3.1.3.5
   GMP + Water -> Guanosine + hydrogenphosphate  (cytosol)
   Genes: BN2512_RS14930 or BN2512_RS04195

21. 5-Nucleotidase (XMP) (NTD10), EC 3.1.3.5
   Water + Xanthosine 5-phosphate -> hydrogenphosphate + xanthosine  (cytosol)
   Genes: BN2512_RS14930 or BN2512_RS04195

22. Purine-Nucleoside Phosphorylase (Xanthosine) (PUNP7), EC 2.4.2.-, 2.4.2.1
   hydrogenphosphate + xanthosine <-> alpha-D-Ribose 1-phosphate + Xanthine  (cytosol)
   Genes: BN2512_RS25150

23. Purine-Nucleoside Phosphorylase (Adenosine) (PUNP1), EC 2.4.2.1
   Adenosine + hydrogenphosphate <-> Adenine + alpha-D-Ribose 1-phosphate  (cytosol)
   Genes: BN2512_RS25150

24. Nucleoside-Diphosphate Kinase (ATP:GDP) (NDPK1), EC 2.7.4.6
   ATP + GDP <-> ADP + GTP  (cytosol)

25. Nucleoside-Diphosphate Kinase (ATP:UDP) (NDPK2), EC 2.7.4.6
   ATP + UDP <-> ADP + UTP  (cytosol)

26. CTP Synthase (NH3) (CTPS1), EC 6.3.4.2
   ATP + Ammonium + UTP -> ADP + CTP + 2 proton + hydrogenphosphate  (cytosol)
   Genes: BN2512_RS27110 or BN2512_RS19760

27. dCTP deaminase (DCTPD2), EC 3.5.4.13
   CTP + Water + proton -> Ammonium + UTP  (cytosol)
   Genes: BN2512_RS11380

28. UTPcytidine 5-phosphotransferase (CYTDK4), EC 2.7.1.48
   Cytidine + UTP -> CMP + proton + UDP  (cytosol)
   Genes: BN2512_RS16070 or BN2512_RS16630

29. ribonucleoside-triphosphate reductase (UTP) (RNTR4), EC 1.17.4.2
   Reduced thioredoxin + UTP -> dUTP + Water + Oxidized thioredoxin  (cytosol)
   Genes: BN2512_RS25185 or BN2512_RS03570 or BN2512_RS21215

30. ribonucleoside-triphosphate reductase (CTP) (RNTR3), EC 1.17.4.2
   CTP + Reduced thioredoxin -> dCTP + Water + Oxidized thioredoxin  (cytosol)
   Genes: BN2512_RS21215 or BN2512_RS25185 or BN2512_RS03570

31. dCTP deaminase (DCTPD), EC 3.5.4.13
   dCTP + Water + proton -> dUTP + Ammonium  (cytosol)
   Genes: BN2512_RS11380

32. 5-Nucleotidase (dAMP) (NTD6), EC 3.1.3.5, 3.1.3.89
   dAMP(2-) + Water -> 2-deoxyadenosine + hydrogenphosphate  (cytosol)
   Genes: BN2512_RS04195 or BN2512_RS14930

33. 5-Nucleotidase (AMP) (NTD7), EC 3.1.3.5
   AMP + Water -> Adenosine + hydrogenphosphate  (cytosol)
   Genes: BN2512_RS04195 or BN2512_RS14930

34. 5-Nucleotidase (dGMP) (NTD8), EC 3.1.3.5, 3.1.3.89
   dGMP + Water -> Deoxyguanosine + hydrogenphosphate  (cytosol)
   Genes: BN2512_RS14930 or BN2512_RS04195

35. ribonucleoside-triphosphate reductase (ATP) (RNTR1), EC 1.17.4.2
   ATP + Reduced thioredoxin -> dATP + Water + Oxidized thioredoxin  (cytosol)
   Genes: BN2512_RS21215 or BN2512_RS25185 or BN2512_RS03570

36. ribonucleoside-triphosphate reductase (GTP) (RNTR2), EC 1.17.4.2
   GTP + Reduced thioredoxin -> dGTP + Water + Oxidized thioredoxin  (cytosol)
   Genes: BN2512_RS25185 or BN2512_RS03570 or BN2512_RS21215

37. Nucleoside triphosphate tripolyhydrolase (NTPTP1), EC 3.1.5.1
   dGTP + Water -> Deoxyguanosine + triphosphate(5-)  (cytosol)
   Genes: BN2512_RS16050

38. adenylate kinase (Inorganic triphosphate) (ADK2), EC 2.7.4.3
   AMP + triphosphate(5-) <-> ADP + Diphosphate  (cytosol)
   Genes: BN2512_RS04865

39. Sulfate Adenylyltransferase (SADT), EC 2.7.7.4
   ATP + proton + sulfate -> 5-adenylyl sulfate(2-) + Diphosphate  (cytosol)
   Genes: BN2512_RS19025

40. UMP Kinase (UMPK), EC 2.7.4.14, 2.7.4.22, 2.7.4.4
   ATP + UMP <-> ADP + UDP  (cytosol)

Genes: BN2512_RS04865, BN2512_RS09990, BN2512_RS17905, BN2512_RS00790, BN2512_RS22710, BN2512_RS27110, BN2512_RS19760, BN2512_RS16630, BN2512_RS16070, BN2512_RS03200, BN2512_RS02110, BN2512_RS16920, BN2512_RS11380, BN2512_RS21200, BN2512_RS20385, BN2512_RS25150, BN2512_RS17210, BN2512_RS19910, BN2512_RS03655, BN2512_RS19245, BN2512_RS08780, BN2512_RS12905, BN2512_RS22825, BN2512_RS14930, BN2512_RS04195, BN2512_RS16050, BN2512_RS21215, BN2512_RS25185, BN2512_RS03570, BN2512_RS19025